A KEGG organism pathway
Organism: Macrococcoides caseolyticum (Prokaryotes > Bacteria > Bacilli > Macrococcoides)
Projected from a reference pathway through KEGG orthologs, so not all of it need apply to this organism.

Reaction sequence 1 (genes listed for only part of it):
(1) D-Galactose <=> alpha-D-Galactose (R10619, EC 5.1.3.3). Catalysed by aldose 1-epimerase: MCCL_0351.
(2) alpha-D-Galactose => alpha-D-Galactose 1-phosphate. Reaction R01092. No gene is listed for this step.
(3) alpha-D-Galactose 1-phosphate + UDP-glucose <=> UDP-alpha-D-galactose + D-Glucose 1-phosphate. Reaction R00955. No gene is listed for this step.
(4) UDP-alpha-D-galactose <=> UDP-glucose. UDP-glucose <=> UDP-alpha-D-galactose (R00291, EC 5.1.3.2). Catalysed by UDP-glucose 4-epimerase: MCCL_0656.

Further reactions:
* D-Tagatose 6-phosphate <=> D-Tagatose 1,6-bisphosphate. D-Tagatose 6-phosphate + ATP <=> D-Tagatose 1,6-bisphosphate + ADP (R03236, EC 2.7.1.11). Catalysed by 6-phosphofructokinase 1: pfk (MCCL_1365).
* D-Tagatose 6-phosphate <=> D-Tagatose 1,6-bisphosphate. CTP + D-Tagatose 6-phosphate <=> CDP + D-Tagatose 1,6-bisphosphate (R03237, EC 2.7.1.11). Catalysed by 6-phosphofructokinase 1: pfk.
* D-Tagatose 6-phosphate <=> D-Tagatose 1,6-bisphosphate. UTP + D-Tagatose 6-phosphate <=> UDP + D-Tagatose 1,6-bisphosphate (R03238, EC 2.7.1.11). Catalysed by 6-phosphofructokinase 1: pfk.
* D-Tagatose 6-phosphate <=> D-Tagatose 1,6-bisphosphate. ITP + D-Tagatose 6-phosphate <=> IDP + D-Tagatose 1,6-bisphosphate (R03239, EC 2.7.1.11). Catalysed by 6-phosphofructokinase 1: pfk.
* alpha-D-Glucose <=> alpha-D-Glucose 6-phosphate. ATP + alpha-D-Glucose <=> ADP + alpha-D-Glucose 6-phosphate (R01786, EC 2.7.1.2). Catalysed by glucokinase: MCCL_1191.
* Sucrose => D-Glucose + D-Fructose. Sucrose + H2O <=> D-Fructose + D-Glucose (R00801, EC 3.2.1.20, 3.2.1.26). Catalysed by alpha-glucosidase: MCCL_0170, MCCL_0362; beta-fructofuranosidase: MCCL_0373.
* Raffinose => Melibiose. Raffinose + H2O <=> Melibiose + D-Fructose (R02410, EC 3.2.1.26). Catalysed by beta-fructofuranosidase: MCCL_0373.
* Stachyose => D-Gal alpha 1->6D-Gal alpha 1->6D-Glucose. Stachyose + H2O <=> D-Gal alpha 1->6D-Gal alpha 1->6D-Glucose + D-Fructose (R03635, EC 3.2.1.26). Catalysed by beta-fructofuranosidase: MCCL_0373.
* D-Glucose 1-phosphate <=> UDP-glucose. UTP + D-Glucose 1-phosphate <=> Diphosphate + UDP-glucose (R00289, EC 2.7.7.9). Catalysed by UTP--glucose-1-phosphate uridylyltransferase: MCCL_0649.
* D-Glucose 1-phosphate <=> alpha-D-Glucose 6-phosphate (R00959, EC 5.4.2.2). Catalysed by phosphoglucomutase: MCCL_0779.

The pathway described above: Galactose metabolism - Macrococcoides caseolyticum
KEGG pathway mcl00052
Class: Metabolism > Carbohydrate metabolism
